# Arginine biosynthesis - Brevibacillus parabrevis
KEGG pathway bpab00220
Organism: Brevibacillus parabrevis (Prokaryotes > Bacteria > Bacilli > Brevibacillus)
Projected from a reference pathway through KEGG orthologs, so not all of it need apply to this organism.
Class: Metabolism > Amino acid metabolism

[Ornithine biosynthesis, glutamate => ornithine (module M00028, complete in this genome)]
Step 1: L-Glutamate => N-Acetyl-L-glutamate. Acetyl-CoA + L-Glutamate <=> CoA + N-Acetyl-L-glutamate (R00259, EC 2.3.1.1). Catalysed by amino-acid N-acetyltransferase: PSE45_20440.
Step 2: N-Acetyl-L-glutamate => N-Acetyl-L-glutamate 5-phosphate. ATP + N-Acetyl-L-glutamate <=> ADP + N-Acetyl-L-glutamate 5-phosphate (R02649, EC 2.7.2.8). Catalysed by acetylglutamate kinase: argB (PSE45_25410).
Step 3: N-Acetyl-L-glutamate 5-phosphate => N-Acetyl-L-glutamate 5-semialdehyde. N-Acetyl-L-glutamate 5-semialdehyde + Orthophosphate + NADP+ <=> N-Acetyl-L-glutamate 5-phosphate + NADPH + H+ (R03443, EC 1.2.1.38). Catalysed by N-acetyl-gamma-glutamyl-phosphate reductase: argC (PSE45_25415).
Step 4: N-Acetyl-L-glutamate 5-semialdehyde => N-Acetylornithine. N-Acetylornithine + 2-Oxoglutarate <=> N-Acetyl-L-glutamate 5-semialdehyde + L-Glutamate (R02283, EC 2.6.1.11). Catalysed by acetylornithine/N-succinyldiaminopimelate aminotransferase: PSE45_18030, PSE45_25405.
Step 5: N-Acetylornithine => L-Ornithine. N-Acetylornithine + H2O <=> Acetate + L-Ornithine (R00669, EC 3.5.1.16). Catalysed by acetylornithine deacetylase: PSE45_10330, PSE45_19845.

[Arginine biosynthesis, ornithine => arginine (module M00844, complete in this genome)]
Step 1: Carbamoyl phosphate + L-Ornithine => L-Citrulline. Carbamoyl phosphate + L-Ornithine <=> Orthophosphate + L-Citrulline (R01398, EC 2.1.3.3). Catalysed by ornithine carbamoyltransferase: argF (PSE45_25390).
Step 2: L-Citrulline + L-Aspartate => N-(L-Arginino)succinate. ATP + L-Citrulline + L-Aspartate <=> AMP + Diphosphate + N-(L-Arginino)succinate (R01954, EC 6.3.4.5). Catalysed by argininosuccinate synthase: PSE45_25380.
Step 3: N-(L-Arginino)succinate => L-Arginine + Fumarate. N-(L-Arginino)succinate <=> Fumarate + L-Arginine (R01086, EC 4.3.2.1). Catalysed by argininosuccinate lyase: argH (PSE45_21205), argH (PSE45_24775), argH (PSE45_25375).

[Ornithine-ammonia cycle (module M00978, partly present)]
Step 1: Ammonia => L-Glutamine. ATP + L-Glutamate + Ammonia <=> ADP + Orthophosphate + L-Glutamine (R00253, EC 6.3.1.2). Catalysed by glutamine synthetase: glnA (PSE45_15810), glnA (PSE45_23475).
Step 2: L-Glutamine => Carbamoyl phosphate. 2 ATP + L-Glutamine + HCO3- + H2O <=> 2 ADP + Orthophosphate + L-Glutamate + Carbamoyl phosphate (R00575, EC 6.3.5.5). Catalysed by carbamoyl-phosphate synthase large subunit: carB (PSE45_17405), PSE45_19860, carB (PSE45_25395); carbamoyl-phosphate synthase small subunit: PSE45_17410, PSE45_25400.
Step 3: Carbamoyl phosphate => L-Citrulline. Reaction R01398 (argF), as in step 1 of module M00844.
Step 4: L-Citrulline => N-(L-Arginino)succinate. Reaction R01954 (PSE45_25380), as in step 2 of module M00844.
Step 5: N-(L-Arginino)succinate => L-Arginine. Reaction R01086 (argH), as in step 3 of module M00844.
Step 6: L-Arginine => CO2 + Ammonia. Reaction R13308. No gene is listed for this step.

[Further reactions]
N-Acetyl-L-citrulline => L-Citrulline. N-Acetyl-L-citrulline + H2O <=> Acetate + L-Citrulline (R09107, EC 3.5.1.16). Catalysed by acetylornithine deacetylase: PSE45_10330, PSE45_19845.
L-Arginine => L-Ornithine + Urea. L-Arginine + H2O <=> L-Ornithine + Urea (R00551, EC 3.5.3.1). Catalysed by arginase: rocF (PSE45_01690), PSE45_02365.
L-Glutamate <=> Ammonia. L-Glutamate + NAD+ + H2O <=> 2-Oxoglutarate + Ammonia + NADH + H+ (R00243, EC 1.4.1.2). Catalysed by glutamate dehydrogenase: PSE45_04425, PSE45_12045.
Ammonia <=> Carbamoyl phosphate. ATP + Ammonia + HCO3- <=> ADP + Carbamoyl phosphate + H2O (R00150, EC 2.7.2.2). Catalysed by carbamate kinase: arcC (PSE45_21125).
L-Arginine <=> L-Citrulline. 2 L-Arginine + 3 Reduced flavodoxin + 4 Oxygen <=> 2 L-Citrulline + 2 Nitric oxide + 3 Oxidized flavodoxin + 4 H2O (R11711, EC 1.14.14.47). Catalysed by nitric-oxide synthase, bacterial: PSE45_27145.
L-Glutamine => Ammonia. L-Glutamine + H2O <=> L-Glutamate + Ammonia (R00256, EC 3.5.1.2, 6.3.5.5). Catalysed by glutaminase: glsA (PSE45_11105), PSE45_14980; carbamoyl-phosphate synthase large subunit: carB, PSE45_19860; carbamoyl-phosphate synthase small subunit: PSE45_17410, PSE45_25400; phosphoribosylformylglycinamidine synthase subunit PurQ / glutaminase: purQ (PSE45_03455).

[Modules complete in this genome]
Ornithine biosynthesis, glutamate => ornithine (M00028)
Arginine biosynthesis, ornithine => arginine (M00844)
